S-adenosyl-L-methionine biosynthesis in Dissulfuribacter thermophilus

Class: Amino-acid biosynthesis. Proteins placed by automatic annotation (unreviewed entries).

Sub-pathway: S-adenosyl-L-methionine from L-methionine
Step 1 of 1: methionine adenosyltransferase (EC 2.5.1.6). Genes: metK (DBT_2193, A0A1B9F3Q3)
  L-methionine + ATP + H2O = S-adenosyl-L-methionine + phosphate + diphosphate [RHEA:21080]
